Organism: Leersia perrieri
Source: PlantRegMap
Method: promoter scan with the factor's binding motif, no further support

Genes with the motif in their promoter (511):
EPlLPEG00000000041, EPlLPEG00000000300, EPlLPEG00000001241, EPlLPEG00000001255, EPlLPEG00000001256, EPlLPEG00000001330, EPlLPEG00000001339, EPlLPEG00000001553, EPlLPEG00000001643, EPlLPEG00000001960, LPERR01G00070, LPERR01G02370, LPERR01G02560, LPERR01G02670, LPERR01G03750, LPERR01G03760, LPERR01G04530, LPERR01G04800, LPERR01G04940, LPERR01G05890, LPERR01G06450, LPERR01G07270, LPERR01G07310, LPERR01G07400, LPERR01G07850,
LPERR01G08140, LPERR01G08920, LPERR01G09810, LPERR01G10290, LPERR01G10960, LPERR01G11230, LPERR01G11850, LPERR01G11880, LPERR01G12200, LPERR01G12760, LPERR01G13750, LPERR01G14750, LPERR01G15610, LPERR01G15650, LPERR01G16130, LPERR01G16440, LPERR01G19090, LPERR01G24590, LPERR01G24630, LPERR01G24640, LPERR01G25030, LPERR01G25550, LPERR01G26490, LPERR01G33010, LPERR01G33150,
LPERR01G33210, LPERR01G33970, LPERR01G35020, LPERR01G35910, LPERR01G36210, LPERR01G37040, LPERR01G37400, LPERR01G39240, LPERR01G39540, LPERR01G39700, LPERR01G40150, LPERR02G00620, LPERR02G02530, LPERR02G03370, LPERR02G04450, LPERR02G04490, LPERR02G04730, LPERR02G05120, LPERR02G05180, LPERR02G05270, LPERR02G05830, LPERR02G05850, LPERR02G05940, LPERR02G08040, LPERR02G08280,
LPERR02G08670, LPERR02G09150, LPERR02G09260, LPERR02G10040, LPERR02G10050, LPERR02G10640, LPERR02G11040, LPERR02G11100, LPERR02G11430, LPERR02G12530, LPERR02G12560, LPERR02G13470, LPERR02G13920, LPERR02G14580, LPERR02G14970, LPERR02G14980, LPERR02G15510, LPERR02G15560, LPERR02G15730, LPERR02G15860, LPERR02G15870, LPERR02G16040, LPERR02G16110, LPERR02G18850, LPERR02G19330,
LPERR02G19630, LPERR02G20810, LPERR02G22370, LPERR02G22820, LPERR02G23110, LPERR02G23420, LPERR02G24320, LPERR02G24520, LPERR02G24530, LPERR02G25050, LPERR02G25560, LPERR02G26010, LPERR02G28620, LPERR02G29660, LPERR02G30290, LPERR02G30630, LPERR02G30640, LPERR02G31100, LPERR02G31770, LPERR03G00350, LPERR03G00420, LPERR03G01160, LPERR03G01430, LPERR03G02040, LPERR03G02780,
LPERR03G03760, LPERR03G04080, LPERR03G04210, LPERR03G05490, LPERR03G08400, LPERR03G10540, LPERR03G15550, LPERR03G16390, LPERR03G16990, LPERR03G17170, LPERR03G17400, LPERR03G18350, LPERR03G19470, LPERR03G20910, LPERR03G22450, LPERR03G22940, LPERR03G23030, LPERR03G23680, LPERR03G23850, LPERR03G24530, LPERR03G24890, LPERR03G25240, LPERR03G25800, LPERR03G26400, LPERR03G27850,
LPERR03G27990, LPERR03G28000, LPERR03G28280, LPERR03G32670, LPERR03G33580, LPERR03G33750, LPERR03G33950, LPERR03G34350, LPERR03G34390, LPERR03G35090, LPERR03G35360, LPERR04G00530, LPERR04G01350, LPERR04G01930, LPERR04G02070, LPERR04G02440, LPERR04G02910, LPERR04G02950, LPERR04G02960, LPERR04G03000, LPERR04G03350, LPERR04G03360, LPERR04G04310, LPERR04G05680, LPERR04G05690,
LPERR04G06270, LPERR04G07420, LPERR04G07430, LPERR04G08060, LPERR04G08880, LPERR04G09050, LPERR04G09070, LPERR04G09240, LPERR04G09350, LPERR04G09970, LPERR04G10650, LPERR04G12240, LPERR04G15140, LPERR04G15810, LPERR04G16580, LPERR04G18200, LPERR04G19080, LPERR04G19860, LPERR04G19870, LPERR04G21500, LPERR04G21510, LPERR04G21570, LPERR04G21930, LPERR04G22980, LPERR04G23020,
LPERR04G23850, LPERR04G25360, LPERR04G25390, LPERR04G26400, LPERR05G00270, LPERR05G00980, LPERR05G01120, LPERR05G01470, LPERR05G01530, LPERR05G01830, LPERR05G03810, LPERR05G04900, LPERR05G05040, LPERR05G05860, LPERR05G06100, LPERR05G07270, LPERR05G07590, LPERR05G08030, LPERR05G08470, LPERR05G08820, LPERR05G09000, LPERR05G10920, LPERR05G13650, LPERR05G13840, LPERR05G14280,
LPERR05G14530, LPERR05G14710, LPERR05G15010, LPERR05G15420, LPERR05G15430, LPERR05G17870, LPERR05G19240, LPERR05G20270, LPERR05G20370, LPERR05G21020, LPERR05G21240, LPERR05G21670, LPERR05G22360, LPERR05G23040, LPERR05G23790, LPERR05G23830, LPERR06G00870, LPERR06G00880, LPERR06G01490, LPERR06G01580, LPERR06G03490, LPERR06G03680, LPERR06G04400, LPERR06G05240, LPERR06G05540,
LPERR06G05730, LPERR06G06280, LPERR06G06920, LPERR06G07560, LPERR06G08470, LPERR06G09190, LPERR06G11230, LPERR06G12030, LPERR06G12060, LPERR06G12280, LPERR06G12320, LPERR06G12690, LPERR06G12750, LPERR06G13020, LPERR06G13750, LPERR06G13960, LPERR06G14010, LPERR06G14590, LPERR06G15370, LPERR06G15960, LPERR06G17230, LPERR06G17500, LPERR06G18100, LPERR06G18270, LPERR06G18360,
LPERR06G21200, LPERR06G22470, LPERR06G22790, LPERR06G23060, LPERR07G00910, LPERR07G01620, LPERR07G02160, LPERR07G03390, LPERR07G03460, LPERR07G03890, LPERR07G03950, LPERR07G04010, LPERR07G05600, LPERR07G06470, LPERR07G06740, LPERR07G06790, LPERR07G06990, LPERR07G07270, LPERR07G07520, LPERR07G08140, LPERR07G08620, LPERR07G08960, LPERR07G09930, LPERR07G09960, LPERR07G10040,
LPERR07G10300, LPERR07G11010, LPERR07G12310, LPERR07G13070, LPERR07G13660, LPERR07G13700, LPERR07G13760, LPERR07G13770, LPERR07G13790, LPERR07G13810, LPERR07G13830, LPERR07G15620, LPERR07G16370, LPERR07G16720, LPERR07G16810, LPERR07G16850, LPERR07G18330, LPERR07G19120, LPERR07G20460, LPERR07G22210, LPERR07G22440, LPERR07G22860, LPERR07G23640, LPERR07G23660, LPERR08G00150,
LPERR08G00230, LPERR08G00240, LPERR08G00460, LPERR08G01430, LPERR08G02320, LPERR08G03300, LPERR08G03580, LPERR08G04260, LPERR08G04800, LPERR08G04890, LPERR08G05000, LPERR08G06390, LPERR08G06960, LPERR08G08110, LPERR08G08120, LPERR08G08210, LPERR08G08400, LPERR08G09320, LPERR08G09560, LPERR08G10330, LPERR08G10660, LPERR08G12000, LPERR08G12710, LPERR08G13140, LPERR08G13720,
LPERR08G14210, LPERR08G15870, LPERR08G16820, LPERR08G16840, LPERR08G17680, LPERR08G17800, LPERR08G17980, LPERR08G18210, LPERR08G18600, LPERR08G18900, LPERR08G19670, LPERR08G20110, LPERR08G20690, LPERR08G20740, LPERR09G00530, LPERR09G00980, LPERR09G01320, LPERR09G01550, LPERR09G01840, LPERR09G02430, LPERR09G02610, LPERR09G03500, LPERR09G03730, LPERR09G04230, LPERR09G04270,
LPERR09G04410, LPERR09G04800, LPERR09G04890, LPERR09G05130, LPERR09G05480, LPERR09G06080, LPERR09G06310, LPERR09G07960, LPERR09G08190, LPERR09G09070, LPERR09G09230, LPERR09G12840, LPERR09G12850, LPERR09G13270, LPERR09G13880, LPERR09G14160, LPERR09G14660, LPERR09G15640, LPERR09G15720, LPERR10G00190, LPERR10G00260, LPERR10G00440, LPERR10G01010, LPERR10G01030, LPERR10G01400,
LPERR10G02410, LPERR10G02440, LPERR10G03130, LPERR10G03570, LPERR10G04730, LPERR10G05220, LPERR10G05500, LPERR10G05670, LPERR10G05710, LPERR10G06560, LPERR10G06830, LPERR10G07670, LPERR10G08390, LPERR10G08510, LPERR10G09210, LPERR10G10080, LPERR10G10650, LPERR10G11750, LPERR10G11800, LPERR10G11830, LPERR10G12060, LPERR10G12360, LPERR10G12670, LPERR10G12740, LPERR10G13610,
LPERR10G14920, LPERR10G15310, LPERR11G00460, LPERR11G01020, LPERR11G01910, LPERR11G03430, LPERR11G03570, LPERR11G03590, LPERR11G03820, LPERR11G03910, LPERR11G03920, LPERR11G04390, LPERR11G04740, LPERR11G05270, LPERR11G05450, LPERR11G06200, LPERR11G06810, LPERR11G06980, LPERR11G07300, LPERR11G07440, LPERR11G07450, LPERR11G10080, LPERR11G10200, LPERR11G11050, LPERR11G11060,
LPERR11G11270, LPERR11G11460, LPERR11G12340, LPERR11G12540, LPERR11G12730, LPERR11G13150, LPERR11G14920, LPERR11G15550, LPERR11G15740, LPERR11G16600, LPERR11G16990, LPERR11G17100, LPERR11G17290, LPERR11G17490, LPERR11G17560, LPERR11G17710, LPERR11G17870, LPERR11G18250, LPERR11G18870, LPERR11G19140, LPERR11G19230, LPERR11G19830, LPERR12G00130, LPERR12G00140, LPERR12G00350,
LPERR12G00440, LPERR12G00520, LPERR12G01430, LPERR12G02040, LPERR12G02060, LPERR12G02100, LPERR12G02370, LPERR12G03140, LPERR12G03430, LPERR12G03520, LPERR12G04140, LPERR12G04170, LPERR12G04590, LPERR12G04630, LPERR12G05660, LPERR12G06250, LPERR12G06310, LPERR12G06520, LPERR12G07000, LPERR12G08020, LPERR12G09430, LPERR12G10000, LPERR12G10870, LPERR12G10940, LPERR12G11290,
LPERR12G13410, LPERR12G14320, LPERR12G14370, LPERR12G14630, LPERR12G15010, LPERR12G15160, LPERR12G15290, LPERR12G16230, LPERR12G16520, LPERR12G16560, LPERR12G16700

Regulon: LPERR02G21590 targets
